Organism: Ostreococcus lucimarinus
Source: MapMan bin assignment (Mercator4 X4, Ensembl Plants 39)

Genes assigned to this bin (1):
- OSTLU_28121 (predicted protein)

MapMan bin: Cell cycle > organelle machineries > DNA replication > DNA gyrase complex > subunit A
Identifier: 13.5.1.3.1
Parent bin: Cell cycle > organelle machineries > DNA replication > DNA gyrase complex
